A KEGG organism pathway
Organism: Metabacillus endolithicus (Prokaryotes > Bacteria > Bacilli > Metabacillus)
Derived from the reference map by orthology, which does not show that the pathway is active here.

## Reaction sequence 1 (genes listed for only part of it)
1. GTP => 2,5-Diamino-6-(5-phospho-D-ribosylamino)pyrimidin-4(3H)-one. GTP + 4 H2O <=> Formate + 2,5-Diamino-6-(5-phospho-D-ribosylamino)pyrimidin-4(3H)-one + 2 Orthophosphate (R00425, EC 3.5.4.25). Catalysed by GTP cyclohydrolase II: MVE64_14540; 3,4-dihydroxy 2-butanone 4-phosphate synthase / GTP cyclohydrolase II: MVE64_04460.
2. 2,5-Diamino-6-(5-phospho-D-ribosylamino)pyrimidin-4(3H)-one => 5-Amino-6-(5'-phosphoribosylamino)uracil. Reaction R03459. No gene is listed for this step.
3. 5-Amino-6-(5'-phosphoribosylamino)uracil => 5-Amino-6-(5'-phospho-D-ribitylamino)uracil. Reaction R03458. No gene is listed for this step.
4. 5-Amino-6-(5'-phospho-D-ribitylamino)uracil => 5-Amino-6-(1-D-ribitylamino)uracil. 5-Amino-6-(5'-phospho-D-ribitylamino)uracil + H2O <=> 5-Amino-6-(1-D-ribitylamino)uracil + Orthophosphate (R07280, EC 3.1.3.104). Catalysed by 5-amino-6-(5-phospho-D-ribitylamino)uracil phosphatase: MVE64_17925.
5. New starting compound: D-Ribulose 5-phosphate => L-3,4-Dihydroxybutan-2-one 4-phosphate. D-Ribulose 5-phosphate <=> L-3,4-Dihydroxybutan-2-one 4-phosphate + Formate (R07281, EC 4.1.99.12). Catalysed by 3,4-dihydroxy 2-butanone 4-phosphate synthase / GTP cyclohydrolase II: MVE64_04460.
6. 5-Amino-6-(1-D-ribitylamino)uracil + L-3,4-Dihydroxybutan-2-one 4-phosphate => 6,7-Dimethyl-8-(D-ribityl)lumazine. 5-Amino-6-(1-D-ribitylamino)uracil + L-3,4-Dihydroxybutan-2-one 4-phosphate <=> 6,7-Dimethyl-8-(D-ribityl)lumazine + 2 H2O + Orthophosphate (R04457, EC 2.5.1.78). Catalysed by 6,7-dimethyl-8-ribityllumazine synthase: ribE (MVE64_04455).
7. 6,7-Dimethyl-8-(D-ribityl)lumazine => Riboflavin. 2 6,7-Dimethyl-8-(D-ribityl)lumazine <=> Riboflavin + 5-Amino-6-(1-D-ribitylamino)uracil (R00066, EC 2.5.1.9). Catalysed by riboflavin synthase: ribE (MVE64_04465).
8. Riboflavin => FMN. ATP + Riboflavin <=> ADP + FMN (R00549, EC 2.7.1.26). Catalysed by riboflavin kinase / FMN adenylyltransferase: MVE64_18495, ribF (MVE64_23820).
9. FMN => FAD. ATP + FMN <=> Diphosphate + FAD (R00161, EC 2.7.7.2). Catalysed by riboflavin kinase / FMN adenylyltransferase: MVE64_18495, ribF.

## Further reactions
- FMN => Reduced FMN. Reduced FMN + NAD+ <=> FMN + NADH + H+ (R05705, EC 1.5.1.39). Catalysed by FMN reductase [NAD(P)H]: MVE64_03065.
- Reduced FMN => Dimethylbenzimidazole. Reduced FMN + Oxygen <=> Dimethylbenzimidazole + D-Erythrose 4-phosphate + H2O (R09083, EC 1.13.11.79). Catalysed by 5,6-dimethylbenzimidazole synthase: bluB (MVE64_25375).
- FMN => Reduced FMN. Reduced FMN + NADP+ <=> FMN + NADPH + H+ (R05706, EC 1.5.1.38, 1.5.1.39). Catalysed by FMN reductase (NADPH): nfsA (MVE64_12590); FMN reductase [NAD(P)H]: MVE64_03065.
- FAD => FADH2. FAD + NADPH + H+ <=> FADH2 + NADP+ (R09520, EC 1.5.1.45). Catalysed by FAD reductase [NAD(P)H]: MVE64_20290.
- FAD => FADH2. FADH2 + NAD+ <=> FAD + NADH + H+ (R09748, EC 1.5.1.45). Catalysed by FAD reductase [NAD(P)H]: MVE64_20290.
- Dimethylallyl diphosphate => Dimethylallyl phosphate. Dimethylallyl diphosphate + H2O <=> Dimethylallyl phosphate + Orthophosphate (R12896, EC 3.6.1.-). Catalysed by phosphatase NudJ: MVE64_01995.

This pathway is Riboflavin metabolism - Metabacillus endolithicus.
KEGG pathway menl00740
Class: Metabolism > Metabolism of cofactors and vitamins
